Organism: Callithrix jacchus

Ligands in cell-cell communication lists:
- HCRT: listed by ConnectomeDB2025; inferred from the human pair; PMID 12208495, 12702704, 18599270, 9491897

Receptor: HCRTR2